Organism: Oryzomicrobium terrae. Proteins placed by automatic annotation (unreviewed entries).

Sub-pathway: (S)-malate from isocitrate
Step 2 of 2: malate synthase (EC 2.3.3.9). Genes: aceB (OTERR_07400, A0A5C1E5L0)
  glyoxylate + acetyl-CoA + H2O = (S)-malate + CoA + H(+) [RHEA:18181]

Pathway: glyoxylate cycle (carbohydrate metabolism) in Oryzomicrobium terrae.
